Lipid A biosynthesis in Symmachiella dynata Mal52

Genome GCF_007747995.1 (Planctomycetota); 9 of 9 orthologous groups present.

- LpxA, Acyl-[acyl carrier protein]--UDP-N-acetylglucosamine O-acyltransferase (COG1043; EC 2.3.1.129): Mal52_RS22590 (WP_145378787.1, 271 aa)
  a (3R)-hydroxyacyl-[ACP] + UDP-N-acetyl-alpha-D-glucosamine = a UDP-3-O-[(3R)-3-hydroxyacyl]-N-acetyl-alpha-D-glucosamine + holo-[ACP]
- LpxC, UDP-3-O-acyl-N-acetylglucosamine deacetylase (COG0774; EC 3.5.1.108): Mal52_RS22595 (WP_231962420.1, 307 aa)
  a UDP-3-O-[(3R)-3-hydroxyacyl]-N-acetyl-alpha-D-glucosamine + H2O = a UDP-3-O-[(3R)-3-hydroxyacyl]-alpha-D-glucosamine + acetate
- LpxD, UDP-3-O-[3-hydroxymyristoyl] glucosamine N-acyltransferase (COG1044; EC 2.3.1.191): Mal52_RS00125 (WP_197534566.1, 362 aa)
  a UDP-3-O-[(3R)-3-hydroxyacyl]-alpha-D-glucosamine + a (3R)-hydroxyacyl-[ACP] = a UDP-2-N,3-O-bis[(3R)-3-hydroxyacyl]-alpha-D-glucosamine + holo-[ACP] + H(+)
- LpxB, Lipid A disaccharide synthetase (COG0763; EC 2.4.1.182): Mal52_RS03755 (WP_145374391.1, 392 aa)
  a lipid X + a UDP-2-N,3-O-bis[(3R)-3-hydroxyacyl]-alpha-D-glucosamine = a lipid A disaccharide + UDP + H(+)
- LpxK, Tetraacyldisaccharide-1-P 4'-kinase (Lipid A 4'-kinase) (COG1663; EC 2.7.1.130): Mal52_RS26610 (WP_197534483.1, 357 aa)
  a lipid A disaccharide + ATP = a lipid IVA + ADP + H(+)
- KdsA, 3-deoxy-D-manno-octulosonic acid (KDO) 8-phosphate synthase (COG2877; EC 2.5.1.55): Mal52_RS01045 (WP_145373759.1, 282 aa)
  D-arabinose 5-phosphate + phosphoenolpyruvate + H2O = 3-deoxy-alpha-D-manno-2-octulosonate-8-phosphate + phosphate
- KdsB, CMP-2-keto-3-deoxyoctulosonic acid synthetase (COG1212; EC 2.7.7.38): Mal52_RS21895 (WP_145378650.1, 251 aa)
  3-deoxy-alpha-D-manno-oct-2-ulosonate + CTP = CMP-3-deoxy-beta-D-manno-octulosonate + diphosphate
- KdtA, 3-deoxy-D-manno-octulosonic-acid transferase (COG1519; EC 2.4.99.12;EC 2.4.99.13): Mal52_RS11075 (WP_231962604.1, 453 aa)
  a lipid IVA + CMP-3-deoxy-beta-D-manno-octulosonate = an alpha-Kdo-(2->6)-lipid IVA + CMP + H(+); an alpha-Kdo-(2->6)-lipid IVA + CMP-3-deoxy-beta-D-manno-octulosonate = an alpha-Kdo-(2->4)-alpha-Kdo-(2->6)-lipid IVA + CMP + H(+)
- LpxP, Palmitoleoyl-ACP: Kdo2-lipid-IV acyltransferase (COG1560; EC 2.3.1.242): Mal52_RS01115 (WP_145373772.1, 321 aa)
  (9Z)-hexadecenoyl-[ACP] + alpha-Kdo-(2->4)-alpha-Kdo-(2->6)-lipid IVA (E. coli) = (9Z)-hexadecenoyl-(Kdo)2-lipid IVA (E. coli) + holo-[ACP]
